Pathway: Cysteine and methionine metabolism - Neoundibacterium piscinae
KEGG pathway upi00270
Organism: Neoundibacterium piscinae (Prokaryotes > Bacteria > Betaproteobacteria > Neoundibacterium)
Derived from the reference map by orthology, which does not show that the pathway is active here.
Class: Metabolism > Amino acid metabolism

Cysteine and methionine are sulfur-containing amino acids. Cysteine is synthesized from serine through different pathways in different organism groups. In bacteria and plants, cysteine is converted from serine (via acetylserine) by transfer of hydrogen sulfide. In animals, methionine-derived homocysteine is used as sulfur source and its condensation product with serine (cystathionine) is converted to cysteine. Cysteine is metabolized to pyruvate in multiple routes. Methionine is an essential amino acid, which animals cannot synthesize. In bacteria and plants, methionine is synthesized from aspartate. S-Adenosylmethionine (SAM), synthesized from methionine and ATP, is a methyl group donor in many important transfer reactions including DNA methylation for regulation of gene expression. SAM may also be used to regenerate methionine in the methionine salvage pathway.

## Cysteine biosynthesis, serine => cysteine (module M00021, complete in this genome)
(1) L-Serine <=> O-Acetyl-L-serine. L-Serine + Acetyl-CoA <=> O-Acetyl-L-serine + CoA (R00586, EC 2.3.1.30). Catalysed by serine O-acetyltransferase: cysE (EJG51_004735), EJG51_006215, EJG51_006225.
(2) O-Acetyl-L-serine + Hydrogen sulfide => L-Cysteine. O-Acetyl-L-serine + Hydrogen sulfide <=> L-Cysteine + Acetate (R00897, EC 2.5.1.47). Catalysed by cysteine synthase: cysK (EJG51_001755).

## Methionine biosynthesis, aspartate => homoserine => methionine (module M00017, partly present)
(1) L-Aspartate => 4-Phospho-L-aspartate. ATP + L-Aspartate <=> ADP + 4-Phospho-L-aspartate (R00480, EC 2.7.2.4). Catalysed by aspartate kinase: EJG51_003745.
(2) 4-Phospho-L-aspartate => L-Aspartate 4-semialdehyde. L-Aspartate 4-semialdehyde + Orthophosphate + NADP+ <=> 4-Phospho-L-aspartate + NADPH + H+ (R02291, EC 1.2.1.11). Catalysed by aspartate-semialdehyde dehydrogenase: asd (EJG51_005305).
(3) L-Aspartate 4-semialdehyde <=> L-Homoserine. L-Homoserine + NAD+ <=> L-Aspartate 4-semialdehyde + NADH + H+ (R01773, EC 1.1.1.3). Catalysed by homoserine dehydrogenase: EJG51_000655. Alternatively: L-Homoserine + NADP+ <=> L-Aspartate 4-semialdehyde + NADPH + H+ (R01775, EC 1.1.1.3). Catalysed by homoserine dehydrogenase: EJG51_000655.
(4) L-Homoserine <=> O-Succinyl-L-homoserine. Succinyl-CoA + L-Homoserine <=> CoA + O-Succinyl-L-homoserine (R01777, EC 2.3.1.46). Catalysed by homoserine O-acetyltransferase/O-succinyltransferase: EJG51_010315.
(5) O-Succinyl-L-homoserine => L-Cystathionine. Reaction R03260. No gene is listed for this step.
(6) From the product of step 3: L-Homoserine => O-Phospho-L-homoserine. Reaction R01771. No gene is listed for this step.
(7) O-Phospho-L-homoserine => L-Cystathionine. Reaction R13363. No gene is listed for this step.
(8) L-Cystathionine => L-Homocysteine. L-Cystathionine + H2O <=> L-Homocysteine + Ammonia + Pyruvate (R01286, EC 4.4.1.13). Catalysed by cysteine-S-conjugate beta-lyase: metC (EJG51_008530).
(9) L-Homocysteine => L-Methionine. 5-Methyltetrahydropteroyltri-L-glutamate + L-Homocysteine <=> Tetrahydropteroyltri-L-glutamate + L-Methionine (R04405, EC 2.1.1.14). Catalysed by 5-methyltetrahydropteroyltriglutamate--homocysteine methyltransferase: metE (EJG51_004395).

## Methionine degradation (module M00035, partly present)
(1) L-Methionine => S-Adenosyl-L-methionine. Orthophosphate + Diphosphate + S-Adenosyl-L-methionine <=> ATP + L-Methionine + H2O (R00177, EC 2.5.1.6). Catalysed by S-adenosylmethionine synthetase: EJG51_008795.
(2) S-Adenosyl-L-methionine => S-Adenosyl-L-homocysteine. Reaction R04858. No gene is listed for this step.
(3) S-Adenosyl-L-homocysteine => L-Homocysteine. S-Adenosyl-L-homocysteine + H2O <=> Adenosine + L-Homocysteine (R00192, EC 3.13.2.1). Catalysed by adenosylhomocysteinase: EJG51_008635.
(4) L-Serine + L-Homocysteine => L-Cystathionine. Reaction R01290. No gene is listed for this step.

## Further reactions
  S-Adenosyl-L-methionine => S-Adenosylmethioninamine. S-Adenosyl-L-methionine + H+ <=> S-Adenosylmethioninamine + CO2 (R00178, EC 4.1.1.50). Catalysed by S-adenosylmethionine decarboxylase: speD (EJG51_010615).
  S-Adenosylmethioninamine => 5'-Methylthioadenosine. S-Adenosylmethioninamine + Putrescine <=> 5'-Methylthioadenosine + Spermidine (R01920, EC 2.5.1.16). Catalysed by spermidine synthase: EJG51_018080.
  4-Methylthio-2-oxobutanoic acid => L-Methionine. 4-Methylthio-2-oxobutanoic acid + L-Glutamate <=> L-Methionine + 2-Oxoglutarate (R07396, EC 2.6.1.57). Catalysed by aromatic-amino-acid transaminase: EJG51_000030, EJG51_005815.
  Methanethiol => L-Methionine. O-Acetyl-L-homoserine + Methanethiol <=> L-Methionine + Acetate (R00651, EC 2.5.1.49). Catalysed by O-acetylhomoserine (thiol)-lyase: EJG51_003260.
  L-Homoserine => O-Acetyl-L-homoserine. Acetyl-CoA + L-Homoserine <=> CoA + O-Acetyl-L-homoserine (R01776, EC 2.3.1.31). Catalysed by homoserine O-acetyltransferase/O-succinyltransferase: EJG51_010315.
  O-Acetyl-L-homoserine => L-Homocysteine. O-Acetyl-L-homoserine + Hydrogen sulfide <=> L-Homocysteine + Acetate (R01287, EC 2.5.1.49). Catalysed by O-acetylhomoserine (thiol)-lyase: EJG51_003260.
  O-Acetyl-L-homoserine => L-Homocysteine. O-Acetyl-L-homoserine + Thiosulfate + Thioredoxin + H+ <=> L-Homocysteine + Sulfite + Thioredoxin disulfide + Acetate (R02026). Catalysed by O-acetylhomoserine (thiol)-lyase: EJG51_003260.
  (S)-2-Aminobutanoate => gamma-L-Glutamyl-L-2-aminobutyrate. ATP + L-Glutamate + (S)-2-Aminobutanoate <=> ADP + Orthophosphate + gamma-L-Glutamyl-L-2-aminobutyrate (R10993, EC 6.3.2.2). Catalysed by glutamate---cysteine ligase: gshA (EJG51_010350), EJG51_013580.
  L-Cysteine <=> Pyruvate. L-Cysteine + H2O <=> Hydrogen sulfide + Pyruvate + Ammonia (R00782, EC 4.4.1.13). Catalysed by cysteine-S-conjugate beta-lyase: metC.
  Mercaptopyruvate => Pyruvate. Mercaptopyruvate + Thioredoxin <=> Hydrogen sulfide + Pyruvate + Thioredoxin disulfide (R03105, EC 2.8.1.2). Catalysed by thiosulfate/3-mercaptopyruvate sulfurtransferase: EJG51_015805.
  L-Cystine => Thiocysteine. L-Cystine + H2O <=> Pyruvate + Ammonia + Thiocysteine (R02408, EC 4.4.1.13). Catalysed by cysteine-S-conjugate beta-lyase: metC.
  L-Serine => Dehydroalanine. L-Serine <=> Dehydroalanine + H2O (R00590, EC 4.3.1.17). Catalysed by L-serine dehydratase: EJG51_003340.
  O-Phospho-L-serine <=> 3-Phosphonooxypyruvate. O-Phospho-L-serine + 2-Oxoglutarate <=> 3-Phosphonooxypyruvate + L-Glutamate (R04173, EC 2.6.1.52). Catalysed by phosphoserine aminotransferase: serC (EJG51_016380).
  3-Phosphonooxypyruvate <=> 3-Phospho-D-glycerate. 3-Phospho-D-glycerate + NAD+ <=> 3-Phosphonooxypyruvate + NADH + H+ (R01513, EC 1.1.1.95). Catalysed by D-3-phosphoglycerate dehydrogenase / 2-oxoglutarate reductase: EJG51_012120.
  O-Phospho-L-serine => L-Cysteine. O-Phospho-L-serine + Hydrogen sulfide <=> L-Cysteine + Orthophosphate (R07274, EC 2.5.1.47). Catalysed by cysteine synthase: cysK.
  (2R)-3-Sulfolactate <=> 3-Sulfopyruvate. (2R)-3-Sulfolactate + NAD+ <=> 3-Sulfopyruvate + NADH + H+ (R07136, EC 1.1.1.37). Catalysed by malate dehydrogenase: EJG51_001775.

## Modules complete in this genome
  Cysteine biosynthesis, serine => cysteine (M00021)
